Tricarboxylic acid cycle in Psychrobacillus insolitus

Class: Carbohydrate metabolism. Proteins placed by automatic annotation (unreviewed entries).

Sub-pathway: (S)-malate from fumarate
Step 1 of 1: fumarate hydratase (EC 4.2.1.2). Genes: fumC (C7437_105107, A0A2W7MGN5)
  (S)-malate = fumarate + H2O [RHEA:12460]

Sub-pathway: oxaloacetate from (S)-malate (quinone route)
Step 1 of 1: malate dehydrogenase (quinone) (EC 1.1.5.4). Genes: mqo (C7437_104152, A0A2W7MF20)
  (S)-malate + a quinone = a quinol + oxaloacetate [RHEA:46012]

Sub-pathway: isocitrate from oxaloacetate
Step 1 of 2: citrate synthase (unknown stereospecificity) (EC 2.3.3.16); citrate (Si)-synthase (EC 2.3.3.1). Genes: C7437_10175 (A0A2W7MPA2)
  oxaloacetate + acetyl-CoA + H2O = citrate + CoA + H(+) [RHEA:16845]
Step 2 of 2: aconitate hydratase (EC 4.2.1.3). Genes: C7437_11331 (A0A2W7N254), C7437_101596 (A0A2W7NAE4)
  citrate = D-threo-isocitrate [RHEA:10336]

Sub-pathway: succinate from succinyl-CoA (ligase route)
Step 1 of 1: succinate--CoA ligase (ADP-forming) (EC 6.2.1.5); succinate--CoA ligase (GDP-forming) (EC 6.2.1.4). Genes: sucD (C7437_1011072, A0A2W7MMF2), sucC (C7437_1011073, A0A2W7MVW6)
  succinate + ATP + CoA = succinyl-CoA + ADP + phosphate [RHEA:17661]
  GTP + succinate + CoA = succinyl-CoA + GDP + phosphate [RHEA:22120]
